A KEGG organism pathway
Organism: Mesorhizobium onobrychidis (Prokaryotes > Bacteria > Alphaproteobacteria > Mesorhizobium)
Genes are placed on KEGG's reference pathway by orthology. The organism may not use every step.

Reaction sequence 1
(1) Propanoyl-CoA => (S)-Methylmalonyl-CoA. ATP + Propanoyl-CoA + HCO3- <=> ADP + Orthophosphate + (S)-Methylmalonyl-CoA (R01859, EC 6.4.1.3). Catalysed by propionyl-CoA carboxylase alpha subunit: IHQ72_19765; propionyl-CoA carboxylase beta subunit: IHQ72_22295.
(2) (S)-Methylmalonyl-CoA <=> (R)-Methylmalonyl-CoA. (R)-Methylmalonyl-CoA <=> (S)-Methylmalonyl-CoA (R02765, EC 5.1.99.1). Catalysed by methylmalonyl-CoA/ethylmalonyl-CoA epimerase: mce (IHQ72_17600).
(3) (R)-Methylmalonyl-CoA <=> Succinyl-CoA (R00833, EC 5.4.99.2). Catalysed by methylmalonyl-CoA mutase: IHQ72_26620, scpA (IHQ72_26625).

Reaction sequence 2 (genes listed for only part of it)
(1) L-Leucine <=> 4-Methyl-2-oxopentanoate. L-Leucine + 2-Oxoglutarate <=> 4-Methyl-2-oxopentanoate + L-Glutamate (R01090, EC 2.6.1.42). Catalysed by branched-chain amino acid aminotransferase: IHQ72_11990, IHQ72_26590.
(2) 4-Methyl-2-oxopentanoate + Enzyme N6-(lipoyl)lysine => [Dihydrolipoyllysine-residue (2-methylpropanoyl)transferase] S-(3-methylbutanoyl)dihydrolipoyllysine. 4-Methyl-2-oxopentanoate + Thiamin diphosphate <=> 3-Methyl-1-hydroxybutyl-ThPP + CO2 (R07601, EC 1.2.4.4). Catalysed by 2-oxoisovalerate dehydrogenase E1 component subunit alpha: IHQ72_03985; 2-oxoisovalerate dehydrogenase E1 component subunit beta: IHQ72_03990. Then: 3-Methyl-1-hydroxybutyl-ThPP + Enzyme N6-(lipoyl)lysine <=> [Dihydrolipoyllysine-residue (2-methylpropanoyl)transferase] S-(3-methylbutanoyl)dihydrolipoyllysine + Thiamin diphosphate (R07602, EC 1.2.4.4). Catalysed by 2-oxoisovalerate dehydrogenase E1 component subunit alpha: IHQ72_03985; 2-oxoisovalerate dehydrogenase E1 component subunit beta: IHQ72_03990.
(3) [Dihydrolipoyllysine-residue (2-methylpropanoyl)transferase] S-(3-methylbutanoyl)dihydrolipoyllysine => 3-Methylbutanoyl-CoA + Enzyme N6-(dihydrolipoyl)lysine. 3-Methylbutanoyl-CoA + Enzyme N6-(dihydrolipoyl)lysine <=> CoA + [Dihydrolipoyllysine-residue (2-methylpropanoyl)transferase] S-(3-methylbutanoyl)dihydrolipoyllysine (R04097, EC 2.3.1.168). Catalysed by 2-oxoisovalerate dehydrogenase E2 component (dihydrolipoyl transacylase): IHQ72_03995.
(4) Enzyme N6-(dihydrolipoyl)lysine => Enzyme N6-(lipoyl)lysine. Enzyme N6-(dihydrolipoyl)lysine + NAD+ <=> Enzyme N6-(lipoyl)lysine + NADH + H+ (R07618, EC 1.8.1.4). Catalysed by dihydrolipoyl dehydrogenase: lpdA (IHQ72_04000), IHQ72_04495, lpdA (IHQ72_22140).
(5) From the product of step 3: 3-Methylbutanoyl-CoA => 3-Methylcrotonyl-CoA. 3-Methylbutanoyl-CoA + FAD <=> 3-Methylcrotonyl-CoA + FADH2 (R04095, EC 1.3.8.4, 1.3.8.7). Catalysed by acyl-CoA dehydrogenase: IHQ72_01590, IHQ72_31170; isovaleryl-CoA dehydrogenase: IHQ72_26270.
(6) 3-Methylcrotonyl-CoA => 3-Methylglutaconyl-CoA. ATP + 3-Methylcrotonyl-CoA + HCO3- <=> ADP + Orthophosphate + 3-Methylglutaconyl-CoA (R04138, EC 6.4.1.4). Catalysed by 3-methylcrotonyl-CoA carboxylase alpha subunit: IHQ72_26300; 3-methylcrotonyl-CoA carboxylase beta subunit: IHQ72_26285.
(7) 3-Methylglutaconyl-CoA <=> (S)-3-Hydroxy-3-methylglutaryl-CoA. Reaction R02085. No gene is listed for this step.
(8) (S)-3-Hydroxy-3-methylglutaryl-CoA => Acetoacetate. Reaction R01360. No gene is listed for this step.

Further reactions
- L-Leucine <=> 4-Methyl-2-oxopentanoate. L-Leucine + H2O + NAD+ <=> 4-Methyl-2-oxopentanoate + Ammonia + NADH + H+ (R01088, EC 1.4.1.9). Catalysed by leucine dehydrogenase: IHQ72_13465.
- 3-Methyl-2-oxobutanoic acid + Thiamin diphosphate => 2-Methyl-1-hydroxypropyl-ThPP. 3-Methyl-2-oxobutanoic acid + Thiamin diphosphate <=> 2-Methyl-1-hydroxypropyl-ThPP + CO2 (R07599, EC 1.2.4.4). Catalysed by 2-oxoisovalerate dehydrogenase E1 component subunit alpha: IHQ72_03985; 2-oxoisovalerate dehydrogenase E1 component subunit beta: IHQ72_03990.
- 2-Methyl-1-hydroxypropyl-ThPP + Enzyme N6-(lipoyl)lysine <=> [Dihydrolipoyllysine-residue (2-methylpropanoyl)transferase] S-(2-methylpropanoyl)dihydrolipoyllysine + Thiamin diphosphate (R07600, EC 1.2.4.4). Catalysed by 2-oxoisovalerate dehydrogenase E1 component subunit alpha: IHQ72_03985; 2-oxoisovalerate dehydrogenase E1 component subunit beta: IHQ72_03990.
- (S)-3-Methyl-2-oxopentanoic acid + Thiamin diphosphate => 2-Methyl-1-hydroxybutyl-ThPP. (S)-3-Methyl-2-oxopentanoic acid + Thiamin diphosphate <=> 2-Methyl-1-hydroxybutyl-ThPP + CO2 (R07603, EC 1.2.4.4). Catalysed by 2-oxoisovalerate dehydrogenase E1 component subunit alpha: IHQ72_03985; 2-oxoisovalerate dehydrogenase E1 component subunit beta: IHQ72_03990.
- Enzyme N6-(lipoyl)lysine + 2-Methyl-1-hydroxybutyl-ThPP => [Dihydrolipoyllysine-residue (2-methylpropanoyl)transferase] S-(2-methylbutanoyl)dihydrolipoyllysine + Thiamin diphosphate. 2-Methyl-1-hydroxybutyl-ThPP + Enzyme N6-(lipoyl)lysine <=> [Dihydrolipoyllysine-residue (2-methylpropanoyl)transferase] S-(2-methylbutanoyl)dihydrolipoyllysine + Thiamin diphosphate (R07604, EC 1.2.4.4). Catalysed by 2-oxoisovalerate dehydrogenase E1 component subunit alpha: IHQ72_03985; 2-oxoisovalerate dehydrogenase E1 component subunit beta: IHQ72_03990.
- [Dihydrolipoyllysine-residue (2-methylpropanoyl)transferase] S-(2-methylbutanoyl)dihydrolipoyllysine => (S)-2-Methylbutanoyl-CoA + Enzyme N6-(dihydrolipoyl)lysine. (S)-2-Methylbutanoyl-CoA + Enzyme N6-(dihydrolipoyl)lysine <=> CoA + [Dihydrolipoyllysine-residue (2-methylpropanoyl)transferase] S-(2-methylbutanoyl)dihydrolipoyllysine (R03174, EC 2.3.1.168). Catalysed by 2-oxoisovalerate dehydrogenase E2 component (dihydrolipoyl transacylase): IHQ72_03995.
- (S)-2-Methylbutanoyl-CoA => 2-Methylbut-2-enoyl-CoA. (S)-2-Methylbutanoyl-CoA + Acceptor <=> 2-Methylbut-2-enoyl-CoA + Reduced acceptor (R03172, EC 1.3.8.7). Catalysed by acyl-CoA dehydrogenase: IHQ72_01590, IHQ72_31170.
- 2-Methylbut-2-enoyl-CoA => (2S,3S)-3-Hydroxy-2-methylbutanoyl-CoA. (2S,3S)-3-Hydroxy-2-methylbutanoyl-CoA <=> 2-Methylbut-2-enoyl-CoA + H2O (R04204, EC 4.2.1.17). Catalysed by enoyl-CoA hydratase: IHQ72_35435; 3-hydroxyacyl-CoA dehydrogenase / enoyl-CoA hydratase / 3-hydroxybutyryl-CoA epimerase: IHQ72_35265.
- (2S,3S)-3-Hydroxy-2-methylbutanoyl-CoA <=> 2-Methylacetoacetyl-CoA. (2S,3S)-3-Hydroxy-2-methylbutanoyl-CoA + NAD+ <=> 2-Methylacetoacetyl-CoA + NADH + H+ (R04203, EC 1.1.1.35). Catalysed by 3-hydroxyacyl-CoA dehydrogenase / enoyl-CoA hydratase / 3-hydroxybutyryl-CoA epimerase: IHQ72_35265.
- Acetyl-CoA <=> Acetoacetyl-CoA. 2 Acetyl-CoA <=> CoA + Acetoacetyl-CoA (R00238, EC 2.3.1.9). Catalysed by acetyl-CoA C-acetyltransferase: IHQ72_06220, IHQ72_26655, IHQ72_35270.
- [Dihydrolipoyllysine-residue (2-methylpropanoyl)transferase] S-(2-methylpropanoyl)dihydrolipoyllysine => 2-Methylpropanoyl-CoA + Enzyme N6-(dihydrolipoyl)lysine. 2-Methylpropanoyl-CoA + Enzyme N6-(dihydrolipoyl)lysine <=> CoA + [Dihydrolipoyllysine-residue (2-methylpropanoyl)transferase] S-(2-methylpropanoyl)dihydrolipoyllysine (R02662, EC 2.3.1.168). Catalysed by 2-oxoisovalerate dehydrogenase E2 component (dihydrolipoyl transacylase): IHQ72_03995.
- 2-Methylpropanoyl-CoA => 2-Methylprop-2-enoyl-CoA. 2-Methylpropanoyl-CoA + Acceptor <=> 2-Methylprop-2-enoyl-CoA + Reduced acceptor (R02661, EC 1.3.8.7). Catalysed by acyl-CoA dehydrogenase: IHQ72_01590, IHQ72_31170.
- 2-Methylprop-2-enoyl-CoA => (S)-3-Hydroxyisobutyryl-CoA. 2-Methylprop-2-enoyl-CoA + H2O <=> (S)-3-Hydroxyisobutyryl-CoA (R04224, EC 4.2.1.17). Catalysed by enoyl-CoA hydratase: IHQ72_35435; 3-hydroxyacyl-CoA dehydrogenase / enoyl-CoA hydratase / 3-hydroxybutyryl-CoA epimerase: IHQ72_35265.
- (S)-3-Hydroxyisobutyrate <=> (S)-Methylmalonate semialdehyde. (S)-3-Hydroxyisobutyrate + NAD+ <=> (S)-Methylmalonate semialdehyde + NADH + H+ (R05066, EC 1.1.1.31). Catalysed by 3-hydroxyisobutyrate dehydrogenase: IHQ72_12120, mmsB (IHQ72_18060).
- (S)-Methylmalonate semialdehyde => Methylmalonate. (S)-Methylmalonate semialdehyde + NAD+ + H2O <=> Methylmalonate + NADH + H+ (R03869, EC 1.2.1.3). Catalysed by aldehyde dehydrogenase (NAD+): IHQ72_03005, IHQ72_21195, IHQ72_30235, IHQ72_30515.
- Methylmalonate => (R)-Methylmalonyl-CoA. Methylmalonate + CoA + ATP <=> (R)-Methylmalonyl-CoA + AMP + Diphosphate (R03383, EC 6.2.1.-). Catalysed by malonyl-CoA/methylmalonyl-CoA synthetase: IHQ72_28285.
- 3-Methylcrotonyl-CoA <=> 3-Hydroxyisovaleryl-CoA. 3-Hydroxyisovaleryl-CoA <=> 3-Methylcrotonyl-CoA + H2O (R04137, EC 4.2.1.17). Catalysed by enoyl-CoA hydratase: IHQ72_35435; 3-hydroxyacyl-CoA dehydrogenase / enoyl-CoA hydratase / 3-hydroxybutyryl-CoA epimerase: IHQ72_35265.
- Acetoacetate => Acetoacetyl-CoA. ATP + Acetoacetate + CoA <=> AMP + Diphosphate + Acetoacetyl-CoA (R01357, EC 6.2.1.16). Catalysed by acetoacetyl-CoA synthetase: IHQ72_08630.
- L-Valine <=> 3-Methyl-2-oxobutanoic acid. L-Valine + 2-Oxoglutarate <=> 3-Methyl-2-oxobutanoic acid + L-Glutamate (R01214, EC 2.6.1.42). Catalysed by branched-chain amino acid aminotransferase: IHQ72_11990, IHQ72_26590.
- L-Valine <=> 3-Methyl-2-oxobutanoic acid. L-Valine + H2O + NAD+ <=> 3-Methyl-2-oxobutanoic acid + Ammonia + NADH + H+ (R01434, EC 1.4.1.9). Catalysed by leucine dehydrogenase: IHQ72_13465.
- 2-Methyl-3-oxopropanoate => Propanoyl-CoA. 2-Methyl-3-oxopropanoate + CoA + NAD+ <=> Propanoyl-CoA + CO2 + NADH + H+ (R00922, EC 1.2.1.27). Catalysed by malonate-semialdehyde dehydrogenase (acetylating) / methylmalonate-semialdehyde dehydrogenase: IHQ72_05680.
- L-Isoleucine <=> (S)-3-Methyl-2-oxopentanoic acid. L-Isoleucine + 2-Oxoglutarate <=> (S)-3-Methyl-2-oxopentanoic acid + L-Glutamate (R02199, EC 2.6.1.42). Catalysed by branched-chain amino acid aminotransferase: IHQ72_11990, IHQ72_26590.
- L-3-Aminoisobutanoate <=> (S)-Methylmalonate semialdehyde. L-Alanine + (S)-Methylmalonate semialdehyde <=> Pyruvate + L-3-Aminoisobutanoate (R04187, EC 2.6.1.18). Catalysed by beta-alanine--pyruvate transaminase: IHQ72_16600.

Name of this pathway: Valine, leucine and isoleucine degradation - Mesorhizobium onobrychidis
KEGG pathway moh00280
Class: Metabolism > Amino acid metabolism

Modules complete in this genome
- Propanoyl-CoA metabolism, propanoyl-CoA => succinyl-CoA (M00741)
